TRNA-queuosine biosynthesis in Fluviispira sanaruensis

Class: tRNA modification. Proteins placed by automatic annotation (unreviewed entries).

Member: tRNA-guanosine(34) preQ1 transglycosylase (EC 2.4.2.29). Genes: tgt (JCM31447_08220, A0A4P2VI33), tgt (JCM31447_30180, A0A4V0P2V5)
  7-aminomethyl-7-carbaguanine + guanosine(34) in tRNA = 7-aminomethyl-7-carbaguanosine(34) in tRNA + guanine [RHEA:24104]
